Organism: Duncaniella sp. C9, genome GCF_004803935.1 (Bacteroidota); 6 of 16 orthologous groups of one pathway present.

- RpoA, DNA-directed RNA polymerase, alpha subunit/40 kD subunit (COG0202): E7745_RS09415 (WP_135472335.1, 88 aa), E7745_RS13490 (WP_107031236.1, 330 aa)
- RpoB, DNA-directed RNA polymerase, beta subunit/140 kD subunit (COG0085): E7745_RS01680 (WP_107032223.1, 1271 aa)
- RpoC, DNA-directed RNA polymerase, beta' subunit/160 kD subunit (COG0086): E7745_RS01675 (WP_107032224.1, 1440 aa)
- RpoD, DNA-directed RNA polymerase, sigma subunit (sigma70/sigma32) (COG0568): E7745_RS12695 (WP_107032887.1, 286 aa)
- RpoE, DNA-directed RNA polymerase specialized sigma subunit, sigma24 family (COG1595): E7745_RS04620 (WP_107033176.1, 168 aa), E7745_RS04685 (WP_136408399.1, 196 aa), E7745_RS05445 (WP_107031790.1, 167 aa), E7745_RS06100 (WP_240740381.1, 185 aa), E7745_RS07165 (WP_136408542.1, 142 aa), E7745_RS07425 (WP_136408564.1, 186 aa), E7745_RS09350 (WP_135472323.1, 157 aa), E7745_RS11680 (WP_136408864.1, 195 aa), E7745_RS12970 (WP_124076017.1, 164 aa), E7745_RS13825 (WP_124076043.1, 167 aa)
- RpoN, DNA-directed RNA polymerase specialized sigma subunit, sigma54 homolog (COG1508): E7745_RS12830 (WP_123399200.1, 478 aa)
Not found in this genome: RpoE (COG3343), RpoEps (COG5503), RpoF (COG1460), RpoZ (COG1758), FliA (COG1191), RPB5 (COG2012), RPB7 (COG1095), RPB9 (COG1594), RPB11 (COG1761), RPC10 (COG1996)

Pathway or system: RNA polymerase.
